Protoporphyrin-IX biosynthesis in Penicillium brasilianum

Class: Porphyrin-containing compound metabolism. Proteins placed by automatic annotation (unreviewed entries).

Sub-pathway: 5-aminolevulinate from glycine
Step 1 of 1: 5-aminolevulinate synthase (EC 2.3.1.37). Genes: PMG11_09147 (A0A0F7TZY0)
  succinyl-CoA + glycine + H(+) = 5-aminolevulinate + CO2 + CoA [RHEA:12921]

Sub-pathway: coproporphyrinogen-III from 5-aminolevulinate
Step 1 of 4: porphobilinogen synthase (EC 4.2.1.24). Genes: PMG11_07696 (A0A0F7TUI4)
  2 5-aminolevulinate = porphobilinogen + 2 H2O + H(+) [RHEA:24064]
Step 2 of 4: hydroxymethylbilane synthase (EC 2.5.1.61). Genes: PMG11_07212 (A0A0F7TP79)
  4 porphobilinogen + H2O = hydroxymethylbilane + 4 NH4(+) [RHEA:13185]
Step 4 of 4: uroporphyrinogen decarboxylase (EC 4.1.1.37). Genes: PMG11_00358 (A0A0F7TGD3)
  uroporphyrinogen III + 4 H(+) = coproporphyrinogen III + 4 CO2 [RHEA:19865]
  uroporphyrinogen I + 4 H(+) = coproporphyrinogen I + 4 CO2 [RHEA:31239]

Sub-pathway: protoporphyrin-IX from protoporphyrinogen-IX
Step 1 of 1: protoporphyrinogen oxidase (EC 1.3.3.4). Genes: PMG11_09311 (A0A0F7TVQ1)
  protoporphyrinogen IX + 3 O2 = protoporphyrin IX + 3 H2O2 [RHEA:25576]

Not placed at a step:
Other members. Genes: PMG11_01001 (A0A0F7TD67), PMG11_10698 (A0A0F7U3D5), PMG11_04509 (A0A0F7VG88)
